# Pseudomonas corrugata BS3649

Carbohydrate-active enzymes of this genome, by CAZy family (locus or protein name [GenBank protein]).
Taxonomy ID: 47879
Lineage: cellular organisms; Bacteria; Pseudomonadati; Pseudomonadota; Gammaproteobacteria; Pseudomonadales; Pseudomonadaceae; Pseudomonas; Pseudomonas fluorescens group
Glycoside Hydrolases (GH) in 28 proteins; GlycosylTransferases (GT) in 40 proteins; Polysaccharide Lyases (PL) in 4 proteins; Carbohydrate Esterases (CE) in 4 proteins; Auxiliary Activitys (AA) in 1 proteins; Carbohydrate-Binding Modules (CBM) in 9 proteins

GH3
  SAMN04490183_3202 [SDV01958.1]
  SAMN04490183_2701 [SDU98828.1]
GH8
  SAMN04490183_2324 [SDU96494.1]
GH13
  SAMN04490183_2527 [SDU97757.1]
  SAMN04490183_3554 [SDV04058.1]
  SAMN04490183_2528 [SDU97763.1]
GH15
  SAMN04490183_0911 [SDU87462.1]
  SAMN04490183_2163 [SDU95483.1]
GH23
  SAMN04490183_2867 [SDU99872.1]
  SAMN04490183_2714 [SDU98912.1]
  SAMN04490183_0220 [SDU83174.1]
GH23+CBM50+CBM50
  SAMN04490183_1451 [SDU90982.1]
GH32
  SAMN04490183_1702 [SDU92588.1]
GH37
  SAMN04490183_2216 [SDU95822.1]
GH73
  SAMN04490183_3011 [SDV00781.1]
GH77
  SAMN04490183_2069 [SDU94898.1]
GH102
  SAMN04490183_5031 [SDV10580.1]
GH103
  SAMN04490183_5416 [SDV12202.1]
  SAMN04490183_5424 [SDV12233.1]
GH186
  SAMN04490183_4238 [SDV07209.1]
  SAMN04490183_3522 [SDV03888.1]
  SAMN04490183_0261 [SDU83413.1]
GHnc
  SAMN04490183_0775 [SDU86568.1]
  SAMN04490183_5417 [SDV12207.1]
GT1
  SAMN04490183_1488 [SDU91212.1]
GT2
  SAMN04490183_1022 [SDU88199.1]
  SAMN04490183_1935 [SDU94089.1]
  SAMN04490183_2891 [SDV00021.1]
  SAMN04490183_0179 [SDU82908.1]
  SAMN04490183_3000 [SDV00711.1]
  SAMN04490183_4237 [SDV07204.1]
  SAMN04490183_4457 [SDV08143.1]
  SAMN04490183_2326 [SDU96506.1]
  SAMN04490183_0109 [SDU82396.1]
  SAMN04490183_1021 [SDU88188.1]
  SAMN04490183_1932 [SDU94070.1]
  SAMN04490183_4165 [SDV06867.1]
GT2+GT2
  SAMN04490183_3008 [SDV00763.1]
GT4
  SAMN04490183_4131 [SDV06720.1]
  SAMN04490183_0319 [SDU83776.1]
  SAMN04490183_4120 [SDV06672.1]
  SAMN04490183_3719 [SDV04941.1]
  SAMN04490183_1024 [SDU88213.1]
  SAMN04490183_4125 [SDV06693.1]
GT5
  SAMN04490183_2067 [SDU94885.1]
GT9
  SAMN04490183_4132 [SDV06725.1]
  SAMN04490183_4133 [SDV06730.1]
GT19
  SAMN04490183_3448 [SDV03479.1]
GT28
  SAMN04490183_0146 [SDU82678.1]
GT30
  SAMN04490183_4108 [SDV06619.1]
GT35
  SAMN04490183_4260 [SDV07303.1]
GT44
  SAMN04490183_3987 [SDV06117.1]
GT51
  SAMN04490183_5588 [SDV12824.1]
  SAMN04490183_4205 [SDV07061.1]
  SAMN04490183_4968 [SDV10310.1]
GT83
  SAMN04490183_1938 [SDU94109.1]
GT104
  SAMN04490183_2848 [SDU99756.1]
GT119
  SAMN04490183_0145 [SDU82670.1]
  SAMN04490183_5415 [SDV12197.1]
GT121
  SAMN04490183_4118 [SDV06664.1]
  SAMN04490183_1023 [SDU88206.1]
GTnc
  SAMN04490183_4122 [SDV06680.1]
  SAMN04490183_1680 [SDU92442.1]
  SAMN04490183_2896 [SDV00056.1]
PL5
  SAMN04490183_0172 [SDU82867.1]
PL7
  SAMN04490183_5045 [SDV10643.1]
  SAMN04490183_1199 [SDU89410.1]
  SAMN04490183_5044 [SDV10638.1]
CE4
  SAMN04490183_0628 [SDU85654.1]
CE4+GH153
  SAMN04490183_4458 [SDV08148.1]
CE9
  SAMN04490183_0227 [SDU83218.1]
CE11
  SAMN04490183_0152 [SDU82724.1]
AA10+CBM73
  SAMN04490183_4193 [SDV07002.1]
CBM48+GH13
  SAMN04490183_2072 [SDU94912.1]
  SAMN04490183_2068 [SDU94891.1]
  SAMN04490183_2526 [SDU97751.1]
CBM50
  SAMN04490183_4074 [SDV06476.1]
  SAMN04490183_3431 [SDV03368.1]
  SAMN04490183_4338 [SDV07635.1]
  SAMN04490183_4532 [SDV08452.1]